Organism: Kaistia hirudinis. Proteins placed by automatic annotation (unreviewed entries).

Sub-pathway: sirohydrochlorin from precorrin-2
Step 1 of 1: precorrin-2 dehydrogenase (EC 1.3.1.76). Genes: GGR25_004526 (A0A840AW59)
  precorrin-2 + NAD(+) = sirohydrochlorin + NADH + 2 H(+) [RHEA:15613]

Pathway: siroheme biosynthesis (porphyrin-containing compound metabolism) in Kaistia hirudinis.
